Organism: Carpinus fangiana
Source: MapMan bin assignment (PLAZA 5.0)

Genes assigned to this bin (1):
- Cfa005336

MapMan bin: External stimuli response > pathogen > pattern-triggered immunity (PTI) network > fungal elicitor response > chitin receptor protein kinase (CEBiP)
Identifier: 26.9.1.2.2
Parent bin: External stimuli response > pathogen > pattern-triggered immunity (PTI) network > fungal elicitor response
